Iron-sulfur cluster biosynthesis in Candidatus Thermokryptus mobilis

Class: Cofactor biosynthesis. Proteins placed by automatic annotation (unreviewed entries).

Member: cysteine desulfurase (EC 2.8.1.7). Genes: iscS (JGI1_01027, A0A0S4N0D3)
  (sulfur carrier)-H + L-cysteine = (sulfur carrier)-SH + L-alanine [RHEA:43892]
